# Lysine degradation - Streptomyces pratensis
KEGG pathway sfa00310
Organism: Streptomyces pratensis (Prokaryotes > Bacteria > Actinomycetota > Streptomyces)
Genes are placed on KEGG's reference pathway by orthology. The organism may not use every step.
Class: Metabolism > Amino acid metabolism

## Lysine degradation, bacteria, L-lysine => glutarate => succinate/acetyl-CoA (module M00957, partly present)
(1) L-Lysine => 5-Aminopentanamide. L-Lysine + Oxygen <=> 5-Aminopentanamide + CO2 + H2O (R00449, EC 1.13.12.2). Catalysed by lysine 2-monooxygenase: Sfla_5404.
(2) 5-Aminopentanamide => 5-Aminopentanoate. 5-Aminopentanamide + H2O <=> 5-Aminopentanoate + Ammonia (R02273, EC 3.5.1.30). Catalysed by 5-aminopentanamidase: Sfla_5403.
(3) 5-Aminopentanoate <=> 5-Oxopentanoate. 5-Aminopentanoate + 2-Oxoglutarate <=> 5-Oxopentanoate + L-Glutamate (R02274, EC 2.6.1.48). Catalysed by 4-aminobutyrate aminotransferase / (S)-3-amino-2-methylpropionate transaminase / 5-aminovalerate transaminase: Sfla_1661.
(4) 5-Oxopentanoate <=> Glutarate. 5-Oxopentanoate + NAD+ + H2O <=> Glutarate + NADH + H+ (R02401, EC 1.2.1.20). Catalysed by succinate-semialdehyde dehydrogenase / glutarate-semialdehyde dehydrogenase: Sfla_5995, Sfla_2447.
(5) Glutarate + 2-Oxoglutarate => (S)-2-Hydroxyglutarate + Succinate. Reaction R12216. No gene is listed for this step.
(6) (S)-2-Hydroxyglutarate => 2-Oxoglutarate. (S)-2-Hydroxyglutarate + Quinone <=> 2-Oxoglutarate + Hydroquinone (R12217, EC 1.1.5.13). Catalysed by (S)-2-hydroxyglutarate dehydrogenase: Sfla_2946.
(7) From the product of step 4: Glutarate => Glutaryl-CoA. Reaction R13035. No gene is listed for this step.
(8) Glutaryl-CoA => Crotonoyl-CoA. Glutaryl-CoA + Electron-transferring flavoprotein <=> Crotonoyl-CoA + Reduced electron-transferring flavoprotein + CO2 (R02488, EC 1.3.8.6). Catalysed by glutaryl-CoA dehydrogenase: Sfla_5072.
(9) Crotonoyl-CoA => (S)-3-Hydroxybutanoyl-CoA. (S)-3-Hydroxybutanoyl-CoA <=> Crotonoyl-CoA + H2O (R03026, EC 4.2.1.17). Catalysed by enoyl-CoA hydratase: Sfla_1880; 3-hydroxyacyl-CoA dehydrogenase / enoyl-CoA hydratase / 3-hydroxybutyryl-CoA epimerase: Sfla_0678.
(10) (S)-3-Hydroxybutanoyl-CoA <=> Acetoacetyl-CoA. (S)-3-Hydroxybutanoyl-CoA + NAD+ <=> Acetoacetyl-CoA + NADH + H+ (R01975, EC 1.1.1.35). Catalysed by 3-hydroxyacyl-CoA dehydrogenase / enoyl-CoA hydratase / 3-hydroxybutyryl-CoA epimerase: Sfla_0678.
(11) Acetoacetyl-CoA => Acetyl-CoA. 2 Acetyl-CoA <=> CoA + Acetoacetyl-CoA (R00238, EC 2.3.1.9). Catalysed by acetyl-CoA C-acetyltransferase: Sfla_1930, Sfla_3823, Sfla_3617, Sfla_1129, Sfla_0679.

## Further reactions
Enzyme N6-(dihydrolipoyl)lysine => Enzyme N6-(lipoyl)lysine. Enzyme N6-(dihydrolipoyl)lysine + NAD+ <=> Enzyme N6-(lipoyl)lysine + NADH + H+ (R07618, EC 1.8.1.4). Catalysed by dihydrolipoyl dehydrogenase: Sfla_4646.
4-Trimethylammoniobutanal => 4-Trimethylammoniobutanoate. 4-Trimethylammoniobutanal + NAD+ + H2O <=> 4-Trimethylammoniobutanoate + NADH + H+ (R03283, EC 1.2.1.3). Catalysed by aldehyde dehydrogenase (NAD+): Sfla_2345, Sfla_3599, Sfla_5121, Sfla_5401, Sfla_3450.
